Organism: Allium sativum
Source: MapMan bin assignment (PLAZA 5.0)

Genes assigned to this bin (2):
- Asa2G04472
- Asa6G05394

MapMan bin: Nucleotide metabolism > purines > ribonucleotide (RN) anabolism > adenylosuccinate lyase
Identifier: 6.1.1.8
Parent bin: Nucleotide metabolism > purines > ribonucleotide (RN) anabolism
